# Taurine and hypotaurine metabolism - Thermodesulfobium acidiphilum
KEGG pathway taci00430
Organism: Thermodesulfobium acidiphilum (Prokaryotes > Bacteria > Thermodesulfobiota > Thermodesulfobium)
The steps and any description are KEGG's general ones. This genome's genes are matched to them by orthology.
Only part of this genome's gene assignments is listed here.
Class: Metabolism > Metabolism of other amino acids

Reactions
* L-Glutamate => 2-Oxoglutarate. L-Glutamate + NAD+ + H2O <=> 2-Oxoglutarate + Ammonia + NADH + H+ (R00243, EC 1.4.1.2). Catalysed by glutamate dehydrogenase: TDSAC_1242.
* Taurine => 5-L-Glutamyl-taurine. (5-L-Glutamyl)-peptide + Taurine <=> Peptide + 5-L-Glutamyl-taurine (R01687, EC 2.3.2.2). Catalysed by gamma-glutamyltranspeptidase / glutathione hydrolase: TDSAC_0049.
